MapMan bin: Amino acid metabolism > biosynthesis > glutamate family > glutamate-derived amino acids > arginine > carbamoyl phosphate synthetase heterodimer
Species: Cenchrus purpureus
Database: MapMan bin assignment (PLAZA 5.0)
Identifier: 4.1.1.1.2.1
Parent bin: Amino acid metabolism > biosynthesis > glutamate family > glutamate-derived amino acids > arginine
Child terms with annotated genes: Amino acid metabolism > biosynthesis > glutamate family > glutamate-derived amino acids > arginine > carbamoyl phosphate synthetase heterodimer > large subunit (2); Amino acid metabolism > biosynthesis > glutamate family > glutamate-derived amino acids > arginine > carbamoyl phosphate synthetase heterodimer > small subunit (2)

Amino acid metabolism > biosynthesis > glutamate family > glutamate-derived amino acids > arginine > carbamoyl phosphate synthetase heterodimer > large subunit (2):
GWHGAORA032634, GWHGAORA043709

Amino acid metabolism > biosynthesis > glutamate family > glutamate-derived amino acids > arginine > carbamoyl phosphate synthetase heterodimer > small subunit (2):
GWHGAORA024977, GWHGAORA060402
